Organism: Paenibacillus cremeus. Proteins placed by automatic annotation (unreviewed entries).

Sub-pathway: XMP from xanthine
Step 1 of 1: xanthine phosphoribosyltransferase (EC 2.4.2.22). Genes: xpt (FPZ49_19735, A0A559K876), xpt (FPZ49_15995, A0A559KA64)
  XMP + diphosphate = xanthine + 5-phospho-alpha-D-ribose 1-diphosphate [RHEA:10800]

Pathway: XMP biosynthesis via salvage pathway (purine metabolism) in Paenibacillus cremeus.
